Microbacterium betulae AB
=========================

Carbohydrate-active enzymes of this genome, by CAZy family (locus or protein name [GenBank protein]).
Taxonomy ID: 2981139
Lineage: cellular organisms; Bacteria; Bacillati; Actinomycetota; Actinomycetes; Micrococcales; Microbacteriaceae; Microbacterium
Glycoside Hydrolases (GH) in 49 proteins; GlycosylTransferases (GT) in 53 proteins; Polysaccharide Lyases (PL) in 1 proteins; Carbohydrate Esterases (CE) in 3 proteins; Carbohydrate-Binding Modules (CBM) in 9 proteins

GH1
  N8K70_15200 [WOF22721.1]
  N8K70_15680 [WOF22814.1]
  N8K70_02590 [WOF23586.1]
GH2
  N8K70_14000 [WOF22492.1]
GH3
  N8K70_06105 [WOF24242.1]
  N8K70_02460 [WOF23560.1]
  N8K70_08320 [WOF24644.1]
  N8K70_06320 (fragment) [WOF24713.1]
  N8K70_01300 [WOF23337.1]
  N8K70_02455 [WOF23559.1]
GH5
  N8K70_15000 [WOF22683.1]
GH6
  N8K70_12885 [WOF22273.1]
GH13
  N8K70_15510 [WOF22780.1]
  N8K70_15495 [WOF22778.1]
GH15
  N8K70_13535 [WOF22401.1]
GH16
  N8K70_16385 [WOF22950.1]
GH20
  N8K70_04815 [WOF24004.1]
GH30
  N8K70_09100 [WOF21553.1]
GH31
  N8K70_06080 (YicI) [WOF24237.1]
GH36
  N8K70_13965 [WOF22485.1]
  N8K70_02380 [WOF23545.1]
  N8K70_13195 [WOF22334.1]
GH38
  N8K70_00245 [WOF23129.1]
GH39
  N8K70_13115 [WOF22318.1]
  N8K70_13120 [WOF22319.1]
GH42
  N8K70_06500 [WOF24314.1]
  N8K70_09095 [WOF21552.1]
  N8K70_06075 [WOF24236.1]
GH43
  N8K70_06165 [WOF24253.1]
GH43+CBM91
  N8K70_12245 [WOF22147.1]
  N8K70_06315 [WOF24282.1]
GH51
  N8K70_14860 [WOF22657.1]
GH65
  N8K70_05110 [WOF24057.1]
GH78
  N8K70_06465 [WOF24307.1]
GH92
  N8K70_06430 [WOF24303.1]
GH106
  N8K70_12690 [WOF22234.1]
GH114
  N8K70_15465 [WOF22773.1]
GH171
  N8K70_13435 [WOF22381.1]
GH184
  N8K70_11155 [WOF21939.1]
GHnc
  N8K70_03490 [WOF23755.1]
  N8K70_15715 [WOF22821.1]
  N8K70_15710 [WOF22820.1]
  N8K70_06160 [WOF24252.1]
  N8K70_13360 [WOF22367.1]
GHnc+CBM50
  N8K70_08715 [WOF21481.1]
GT1
  N8K70_10270 [WOF21771.1]
GT2
  N8K70_16025 [WOF22880.1]
  N8K70_05745 [WOF24172.1]
  N8K70_13125 [WOF22320.1]
  N8K70_09325 [WOF21597.1]
  N8K70_03195 [WOF23698.1]
  N8K70_13135 [WOF22322.1]
  N8K70_12480 [WOF22194.1]
  N8K70_05690 (fragment) [WOF24163.1]
  N8K70_16030 [WOF22881.1]
  N8K70_07020 [WOF24721.1]
  N8K70_12895 [WOF22275.1]
  N8K70_05795 [WOF24182.1]
  N8K70_14765 [WOF22638.1]
  N8K70_05815 [WOF24186.1]
  N8K70_05750 [WOF24173.1]
  N8K70_07340 [WOF24724.1]
  N8K70_05780 [WOF24179.1]
  N8K70_14770 [WOF22639.1]
  N8K70_05820 [WOF24187.1]
  N8K70_05805 [WOF24184.1]
  N8K70_02445 [WOF23557.1]
GT2+GT4
  N8K70_12835 [WOF22263.1]
GT4
  N8K70_13220 [WOF22339.1]
  N8K70_05050 (GlgA) [WOF24048.1]
  N8K70_06435 [WOF24304.1]
  N8K70_12845 [WOF22265.1]
  N8K70_12810 [WOF22258.1]
  N8K70_13155 [WOF22326.1]
  N8K70_16885 [WOF23049.1]
  N8K70_11700 [WOF22040.1]
  N8K70_10260 [WOF24750.1]
  N8K70_13310 [WOF22357.1]
  N8K70_10265 [WOF21770.1]
  N8K70_12830 [WOF22262.1]
  N8K70_16890 [WOF23050.1]
  N8K70_02680 [WOF24689.1]
  N8K70_13340 [WOF22363.1]
  N8K70_04695 [WOF23981.1]
GT20
  N8K70_10365 (OtsA) [WOF21789.1]
GT26
  N8K70_14730 [WOF22631.1]
GT28
  N8K70_10635 [WOF21840.1]
GT35
  N8K70_15610 (GlgP) [WOF22800.1]
GT39
  N8K70_06470 [WOF24308.1]
GT51
  N8K70_05230 [WOF24079.1]
GT94
  N8K70_13355 [WOF22366.1]
GT119
  N8K70_00100 [WOF23103.1]
GTnc
  N8K70_05675 [WOF24160.1]
  N8K70_05800 [WOF24183.1]
  N8K70_04470 [WOF23943.1]
  N8K70_05845 [WOF24192.1]
  N8K70_05775 [WOF24178.1]
PL33
  N8K70_01650 [WOF23405.1]
CE7
  N8K70_06400 [WOF24297.1]
CE9
  N8K70_00360 [WOF23152.1]
  N8K70_03420 [WOF23741.1]
CBM5+CBM5
  N8K70_15690 [WOF22816.1]
CBM48+GH13
  N8K70_15635 (GlgX) [WOF22805.1]
  N8K70_15505 (GlgB) [WOF24772.1]
CBM50
  N8K70_11535 [WOF22008.1]
CBM50+CBM50+CBM50+GH184
  N8K70_10695 [WOF21852.1]
CBM67+GH78
  N8K70_00415 [WOF23163.1]